A KEGG organism pathway
Organism: Erythrobacter sp. THAF29 (Prokaryotes > Bacteria > Alphaproteobacteria > Erythrobacter)
Derived from the reference map by orthology, which does not show that the pathway is active here.

Reactions:
* 5-Fluoromuconolactone => 2-Maleylacetate. 5-Fluoromuconolactone + H2O <=> 2-Maleylacetate + Hydrofluoric acid (R08120, EC 3.1.1.45). Catalysed by carboxymethylenebutenolidase: FIU90_00550, clcD (FIU90_02315).
* 4-Fluoromuconolactone => 2-Maleylacetate. 4-Fluoromuconolactone + H2O <=> 2-Maleylacetate + Hydrofluoric acid (R08121, EC 3.1.1.45). Catalysed by carboxymethylenebutenolidase: FIU90_00550, clcD.

The pathway described above: Fluorobenzoate degradation - Erythrobacter sp. THAF29
KEGG pathway erf00364
Class: Metabolism > Xenobiotics biodegradation and metabolism
